# Multi-process regulation > circadian clock system > evening element regulation > transcriptional co-activator (LNK)

Organism: Petunia axillaris
Source: MapMan bin assignment (PLAZA 5.0)

Genes assigned to this bin (5):
Peaxi162Scf00001g00023, Peaxi162Scf00003g03637, Peaxi162Scf00152g01016, Peaxi162Scf00309g00414, Peaxi162Scf00309g00418

Identifier: 27.1.6.1
Parent bin: Multi-process regulation > circadian clock system > evening element regulation
